Clusters of the STRING functional association network
Organism: Yarrowia lipolytica CLIB122
Each line gives the genes, then the name.

YALI0_A09262g, YALI0_F24453g, YALI0_F19646g, YALI0_B19316g, YALI0_B18194g -> Peptidase S8, subtilisin, Asp-active site
YALI0_E04169g, YALI0_F18436g, YALI0_F02475g, YALI0_F01122g, YALI0_E34551g, YALI0_E24145g, YALI0_E17105g, YALI0_D12078g, YALI0_D06864g, YALI0_C14652g, YALI0_C00495g, YALI0_B22858g, YALI0_E04158g -> ATPase-coupled intramembrane lipid transporter activity, and Fungal biofilm matrix
YALI0_F02475g, YALI0_E34551g, YALI0_E17105g, YALI0_D12078g, YALI0_C00495g -> Flippase activity
YALI0_F18436g, YALI0_F01122g, YALI0_E24145g, YALI0_C14652g, YALI0_B22858g -> Mixed, incl. Fungal biofilm matrix, and Dimerisation and cyclophilin-binding domain of Mon2
PMR1, YALI0_F21967g, YALI0_F20020g, YALI0_F18040g, YALI0_F02321g, YALI0_E34243g, YALI0_E34221g, YALI0_E19338g, YALI0_E15334g, YALI0_E13343g, YALI0_E11121g, DML1, YALI0_E03234g, YALI0_E02156g, YALI0_D24233g, YALI0_D05841g, YALI0_D04873g, YALI0_D01463g, YALI0_C07304g, YALI0_C04884g, YALI0_C00759g, YALI0_B17864g, YALI0_B09273g, YALI0_A16291g, YALI0_A01023g -> Calcium ion transport, and Cellular potassium ion homeostasis
PMR1, YALI0_F21967g, YALI0_F18040g, YALI0_F02321g, YALI0_E34243g, YALI0_E34221g, YALI0_E19338g, YALI0_E15334g, YALI0_E11121g, DML1, YALI0_E02156g, YALI0_D24233g, YALI0_D04873g, YALI0_D01463g, YALI0_C07304g, YALI0_B09273g, YALI0_A16291g, YALI0_A01023g -> Calcium ion transport, and Cation/H+ exchanger
PMR1, YALI0_F18040g, YALI0_F02321g, YALI0_E19338g, YALI0_E15334g, YALI0_E02156g, YALI0_D24233g, YALI0_D04873g, YALI0_D01463g, YALI0_C07304g, YALI0_B09273g, YALI0_A16291g, YALI0_A01023g -> Calcium ion transport, and Cation/H+ exchanger
PMR1, YALI0_D04873g, YALI0_D01463g, YALI0_C07304g, YALI0_B09273g -> Calcium transport, and Golgi medial cisterna
YALI0_F18040g, YALI0_F02321g, YALI0_E02156g, YALI0_D24233g, YALI0_A01023g -> Sodium:proton antiporter activity, and P-type ATPase, subfamily IID
YALI0_F16335g, YALI0_F09119g, YALI0_E31361g, ETT1, YALI0_C08877g, YALI0_B21098g -> Mixed, incl. Reproduction, and Protein hydroxylation
YALI0_F20020g, YALI0_E13343g, YALI0_D05841g, YALI0_C04884g, YALI0_C00759g, YALI0_B17864g -> Cellular potassium ion homeostasis, and Mechanosensitive ion channel activity
YALI0_E05423g, YALI0_D08140g, YALI0_D07744g, YALI0_D06710g, YALI0_B18216g -> Mixed, incl. CAP domain, and Fertilization
YALI0_F31548g, YALI0_E29843g, YALI0_E23969g, YALI0_E14146g, SHE9, YALI0_E01144g, YALI0_D26928g, YALI0_D25322g, YALI0_D23419g, YALI0_D18854g, YALI0_D16269g, KAR5, YALI0_D10329g, YALI0_D01441g, YALI0_C20141g, YALI0_C17017g, YALI0_C12276g, YALI0_C10450g, YALI0_C06556g, YALI0_B22198g, YALI0_B18876g, YALI0_B17160g, YALI0_B08096g, YALI0_B03498g, YALI0_A14069g, YALI0_A09064g, YALI0_A05379g, YALI0_E34199g -> Mostly uncharacterized, incl. TP53 Regulates Transcription of Genes Involved in Cytochrome C Release, and MT-A70-like
YALI0_F31548g, YALI0_E29843g, YALI0_E23969g, YALI0_E14146g, SHE9, YALI0_E01144g, YALI0_D26928g, YALI0_D25322g, YALI0_D23419g, YALI0_D18854g, YALI0_D16269g, YALI0_D01441g, YALI0_C20141g, YALI0_C12276g, YALI0_C10450g, YALI0_C06556g, YALI0_B22198g, YALI0_B18876g, YALI0_B08096g, YALI0_A09064g, YALI0_A05379g -> Mixed, incl. TP53 Regulates Transcription of Genes Involved in Cytochrome C Release, and Folic acid metabolic process
YALI0_E29843g, YALI0_E23969g, YALI0_D26928g, YALI0_D25322g, YALI0_D23419g, YALI0_D01441g, YALI0_C10450g, YALI0_C06556g, YALI0_B22198g, YALI0_B18876g, YALI0_B08096g, YALI0_A09064g -> Mostly uncharacterized, incl. SUN family, and FAS1 domain
YALI0_E29843g, YALI0_E23969g, YALI0_D26928g, YALI0_C10450g, YALI0_C06556g, YALI0_B22198g -> Mixed, incl. SUN family, and Protein of unknown function DUF4452
YALI0_D25322g, YALI0_D23419g, YALI0_D01441g, YALI0_B18876g, YALI0_B08096g, YALI0_A09064g -> Mixed, incl. FAS1 domain, and Dimeric alpha-beta barrel
YALI0_F31548g, YALI0_D18854g, YALI0_D16269g, YALI0_C20141g, YALI0_C12276g, YALI0_A05379g -> TP53 Regulates Transcription of Genes Involved in Cytochrome C Release, and Folic acid metabolic process
YALI0_D10329g, YALI0_C17017g, YALI0_B17160g, YALI0_B03498g, YALI0_A14069g, YALI0_E34199g -> Mixed, incl. MT-A70-like, and mRNA editing complex
YALI0_B17303g, YALI0_F27753g, SPC19, YALI0_F15895g, DAM1, YALI0_F02871g, YALI0_E24343g, YALI0_E21956g, YALI0_E16819g, YALI0_E02816g, YALI0_E02376g, YALI0_D17226g, YALI0_D02893g, YALI0_C18975g, YALI0_C16841g, YALI0_C14036g, YALI0_C12947g, YALI0_C09757g, DAD4, DAD1, YALI0_B10296g, YALI0_B07381g, YALI0_B01320g, DAD2, CCM1, YALI0_A04741g -> Mixed, incl. Outer kinetochore, and Gamma-tubulin complex
YALI0_B17303g, YALI0_F27753g, SPC19, YALI0_F15895g, DAM1, YALI0_E24343g, YALI0_E21956g, YALI0_E16819g, YALI0_E02816g, YALI0_E02376g, YALI0_C18975g, YALI0_C16841g, YALI0_C12947g, YALI0_C09757g, DAD4, DAD1, YALI0_B10296g, YALI0_B07381g, DAD2, CCM1, YALI0_A04741g -> Mixed, incl. Outer kinetochore, and Gamma-tubulin complex
YALI0_F27753g, YALI0_E21956g, YALI0_E02816g, YALI0_E02376g, YALI0_C16841g, YALI0_C12947g, YALI0_C09757g, YALI0_B07381g, CCM1, YALI0_A04741g -> Gamma-tubulin complex, and Pentatricopeptide repeat domain
YALI0_E02816g, YALI0_E02376g, YALI0_C09757g, YALI0_B07381g, YALI0_A04741g -> Gamma-tubulin complex
SPC19, YALI0_F15895g, DAM1, DAD1, DAD2 -> DASH complex
YALI0_F02871g, YALI0_D17226g, YALI0_D02893g, YALI0_C14036g, YALI0_B01320g -> Mixed, incl. 1-acylglycerophosphocholine O-acyltransferase activity, and Iron chaperone activity
YALI0_F30327g, YALI0_F28061g, YALI0_F20944g, YALI0_F07238g, YALI0_F05258g, YALI0_E34397g, YALI0_E32901g, YALI0_E31669g, YALI0_E20383g, YALI0_E13970g, EFM4, EFM6, YALI0_D07238g, EFM5, YALI0_C17853g, YALI0_C07865g, YALI0_C06325g, YALI0_C05929g, YALI0_C03718g, YALI0_C02585g, YALI0_B18546g, YALI0_B08624g, EFM7 -> Lysine N-methyltransferase activity, and HD/PDEase domain
YALI0_F07238g, YALI0_F05258g, YALI0_E32901g, YALI0_E31669g, YALI0_E20383g, EFM4, EFM6, EFM5, YALI0_C17853g, YALI0_C07865g, YALI0_C05929g, YALI0_C03718g, YALI0_B18546g, EFM7 -> Lysine methyltransferase, and Protein methylation
YALI0_F07238g, YALI0_F05258g, EFM4, EFM6, YALI0_C07865g, YALI0_C05929g, EFM7 -> Lysine methyltransferase, and Methyltransferase domain
YALI0_F28061g, YALI0_F20944g, YALI0_E34397g, YALI0_E13970g, YALI0_B08624g -> Peptidyl-lysine monomethylation
YALI0_E32736g, YALI0_A01452g, YALI0_F31141g, YALI0_F30349g, YALI0_F29909g, YALI0_F29359g, YALI0_F27159g, YALI0_F26917g, YALI0_F25839g, YALI0_F22187g, YALI0_F19844g, YALI0_F16852g, YALI0_F11077g, YALI0_F08327g, YALI0_F04037g, YALI0_E34155g, YALI0_E33407g, YALI0_E24915g, YALI0_E22264g, YALI0_E20141g, YALI0_E17281g, USB1, YALI0_E14366g, YALI0_E08074g, YALI0_E03322g, YALI0_D23947g, YALI0_D21890g, YALI0_D20526g, YALI0_D16665g, YALI0_D11308g, YALI0_D11264g, YALI0_D06083g, YALI0_D00451g, RNY1, YALI0_C21450g, YALI0_C20625g, YALI0_C19646g, YALI0_C17941g, SVF1, YALI0_C08635g, YALI0_C04587g, YALI0_B20416g, YALI0_B08228g, YALI0_B07029g, YALI0_B07007g, YALI0_B05522g, YALI0_B03366g, YALI0_B03300g, YALI0_B02420g, YALI0_B02332g, YALI0_A19888g, YALI0_A19514g, YALI0_A10747g -> Mostly uncharacterized, incl. Flavoprotein WrbA-like, and HIT-like superfamily
YALI0_E32736g, YALI0_A01452g, YALI0_F31141g, YALI0_F30349g, YALI0_F29909g, YALI0_F29359g, YALI0_F27159g, YALI0_F26917g, YALI0_F25839g, YALI0_F22187g, YALI0_F19844g, YALI0_F11077g, YALI0_F08327g, YALI0_E34155g, YALI0_E33407g, YALI0_E24915g, YALI0_E22264g, YALI0_E20141g, YALI0_E17281g, USB1, YALI0_E14366g, YALI0_E08074g, YALI0_E03322g, YALI0_D23947g, YALI0_D21890g, YALI0_D20526g, YALI0_D16665g, YALI0_D11264g, YALI0_D06083g, YALI0_D00451g, RNY1, YALI0_C21450g, YALI0_C19646g, YALI0_C17941g, SVF1, YALI0_C08635g, YALI0_C04587g, YALI0_B20416g, YALI0_B08228g, YALI0_B07029g, YALI0_B07007g, YALI0_B05522g, YALI0_B03366g, YALI0_B02420g, YALI0_B02332g, YALI0_A19888g, YALI0_A10747g -> Mostly uncharacterized, incl. Flavoprotein WrbA-like, and HIT-like superfamily
YALI0_E32736g, YALI0_A01452g, YALI0_F31141g, YALI0_F30349g, YALI0_F29909g, YALI0_F29359g, YALI0_F27159g, YALI0_F26917g, YALI0_F22187g, YALI0_F19844g, YALI0_F11077g, YALI0_F08327g, YALI0_E34155g, YALI0_E33407g, YALI0_E22264g, YALI0_E20141g, YALI0_E17281g, YALI0_E14366g, YALI0_E08074g, YALI0_E03322g, YALI0_D23947g, YALI0_D21890g, YALI0_D20526g, YALI0_D16665g, YALI0_D06083g, YALI0_D00451g, YALI0_C21450g, YALI0_C19646g, YALI0_C17941g, YALI0_C08635g, YALI0_C04587g, YALI0_B20416g, YALI0_B07029g, YALI0_B07007g, YALI0_B05522g, YALI0_B03366g, YALI0_B02420g, YALI0_B02332g, YALI0_A19888g, YALI0_A10747g -> Mixed, incl. Flavoprotein WrbA-like, and HIT-like superfamily
YALI0_E32736g, YALI0_F31141g, YALI0_F30349g, YALI0_F29909g, YALI0_F29359g, YALI0_F27159g, YALI0_F26917g, YALI0_F22187g, YALI0_F19844g, YALI0_F11077g, YALI0_F08327g, YALI0_E34155g, YALI0_E33407g, YALI0_E22264g, YALI0_E20141g, YALI0_E08074g, YALI0_E03322g, YALI0_D23947g, YALI0_D21890g, YALI0_D20526g, YALI0_D16665g, YALI0_D06083g, YALI0_D00451g, YALI0_C21450g, YALI0_C17941g, YALI0_C08635g, YALI0_C04587g, YALI0_B20416g, YALI0_B07007g, YALI0_B05522g, YALI0_B03366g, YALI0_B02420g, YALI0_B02332g, YALI0_A19888g, YALI0_A10747g -> Mostly uncharacterized, incl. HIT-like superfamily, and Glutathione S-transferase Omega/GSH
YALI0_F31141g, YALI0_F29909g, YALI0_F29359g, YALI0_F27159g, YALI0_F26917g, YALI0_F22187g, YALI0_F19844g, YALI0_F11077g, YALI0_E34155g, YALI0_E33407g, YALI0_E22264g, YALI0_E20141g, YALI0_E08074g, YALI0_D23947g, YALI0_D21890g, YALI0_D20526g, YALI0_D16665g, YALI0_D06083g, YALI0_C21450g, YALI0_C17941g, YALI0_C08635g, YALI0_C04587g, YALI0_B20416g, YALI0_B05522g, YALI0_B03366g, YALI0_B02420g, YALI0_B02332g, YALI0_A19888g -> Mostly uncharacterized, incl. Glutathione S-transferase Omega/GSH, and Scavenger mRNA decapping enzyme DcpS/DCS2
YALI0_F29909g, YALI0_F29359g, YALI0_F27159g, YALI0_F26917g, YALI0_F22187g, YALI0_F19844g, YALI0_F11077g, YALI0_E34155g, YALI0_E22264g, YALI0_E20141g, YALI0_D23947g, YALI0_D20526g, YALI0_D16665g, YALI0_D06083g, YALI0_C21450g, YALI0_C08635g, YALI0_C04587g, YALI0_B20416g, YALI0_B03366g, YALI0_B02420g, YALI0_B02332g, YALI0_A19888g -> Mostly uncharacterized, incl. Glutathione S-transferase Omega/GSH, and Peptidase inhibitor activity
YALI0_F29909g, YALI0_F26917g, YALI0_F22187g, YALI0_F11077g, YALI0_E34155g, YALI0_E22264g, YALI0_D20526g, YALI0_D16665g, YALI0_C08635g, YALI0_C04587g, YALI0_B20416g, YALI0_B03366g, YALI0_B02420g, YALI0_B02332g, YALI0_A19888g -> Mixed, incl. Glutathione S-transferase Omega/GSH, and Peptidase inhibitor activity
YALI0_F29909g, YALI0_F26917g, YALI0_F22187g, YALI0_F11077g, YALI0_E34155g, YALI0_D20526g, YALI0_B20416g, YALI0_B03366g, YALI0_B02420g, YALI0_B02332g -> Mixed, incl. Glutathione S-transferase Omega/GSH, and Peptidase inhibitor activity
YALI0_F29909g, YALI0_D20526g, YALI0_B20416g, YALI0_B03366g, YALI0_B02332g -> Mixed, incl. PEBP-like superfamily, and Glycoside hydrolase family 63
YALI0_B04851g, YALI0_D11627g, YALI0_F13354g, YALI0_F21175g, YALI0_F17534g, YALI0_F09383g, YALI0_F05566g, YALI0_E22022g, YALI0_E13640g, YALI0_E10131g, YALI0_E09196g, YALI0_E03278g, YALI0_D26301g, POB3, BUR1, SPT16, YALI0_D11484g, YALI0_D03718g, YALI0_D01892g, YALI0_C16566g, YALI0_C16500g, YALI0_C12793g, SPT5, YALI0_C10516g, YALI0_B22528g, YALI0_B08800g, YALI0_B07645g, IWS1, YALI0_A15686g, YALI0_A04345g, YALI0_A03575g, YALI0_B07095g, YALI0_B01224g -> Transcription elongation factor complex, and RNA polymerase II, core complex
YALI0_B04851g, YALI0_D11627g, YALI0_F13354g, YALI0_F17534g, YALI0_F09383g, YALI0_F05566g, YALI0_E22022g, YALI0_E10131g, YALI0_E09196g, YALI0_E03278g, YALI0_D26301g, POB3, SPT16, YALI0_D11484g, YALI0_D03718g, YALI0_D01892g, YALI0_C16566g, YALI0_C12793g, SPT5, IWS1, YALI0_A15686g, YALI0_A04345g, YALI0_B07095g, YALI0_B01224g -> RNA Polymerase II Transcription Elongation
